EMBL GEMs Lactobacillus diolivorans DSM 14421: Sterol Biosynthesis
Organism: Lactobacillus diolivorans DSM 14421
6 reactions and 3 genes.
The model file names no subsystems; reactions are grouped by the subsystem or pathway that their identifiers have in BiGG, VMH, KEGG or MetaCyc, so a group may be only a fragment of its pathway.

1. Mevalonate kinase  atp (MEVK1), EC 2.7.1.36
   ATP + R Mevalonate => ADP + H+ + R 5 Phosphomevalonate  (cytosol)
   Genes: WP_057865669.1

2. Phosphomevalonate kinase (PMEVK), EC 2.7.4.2
   ATP + R 5 Phosphomevalonate => ADP + R 5 Diphosphomevalonate  (cytosol)
   Genes: WP_057865655.1

3. Diphosphomevalonate decarboxylase (DPMVD), EC 4.1.1.33
   ATP + R 5 Diphosphomevalonate => ADP + CO2 + Isopentenyl diphosphate + Phosphate  (cytosol)
   Genes: WP_057865654.1

4. Mevalonate kinase  ctp (MEVK2), EC 2.7.1.36
   CTP + R Mevalonate => CDP + H+ + R 5 Phosphomevalonate  (cytosol)
   Genes: WP_057865669.1

5. Mevalonate kinase  gtp (MEVK3), EC 2.7.1.36
   GTP + R Mevalonate => GDP + H+ + R 5 Phosphomevalonate  (cytosol)
   Genes: WP_057865669.1

6. Mevalonate kinase  utp (MEVK4), EC 2.7.1.36
   UTP + R Mevalonate => H+ + UDP + R 5 Phosphomevalonate  (cytosol)
   Genes: WP_057865669.1

Genes: WP_057865654.1, WP_057865669.1, WP_057865655.1